Organism: Marinobacter salsuginis. Proteins placed by automatic annotation (unreviewed entries).

Sub-pathway: dUMP from dCTP (dUTP route)
Step 1 of 2: dCTP deaminase (EC 3.5.4.13). Genes: dcd (MS5N3_32740, A0A5M3PS93)
  dCTP + H2O + H(+) = dUTP + NH4(+) [RHEA:22680]
Step 2 of 2: dUTP diphosphatase (EC 3.6.1.23). Genes: dut (MS5N3_14990, A0A5M3PMJ0)
  dUTP + H2O = dUMP + diphosphate + H(+) [RHEA:10248]

Pathway: dUMP biosynthesis (pyrimidine metabolism) in Marinobacter salsuginis.
